Organism: Zea mays
Source: MapMan bin assignment (MapMan store resource 537)

Genes assigned to this bin (1):
- LOC100277088 (uncharacterized LOC100277088)

MapMan bin: Photosynthesis > photophosphorylation > cytochrome b6/f complex > assembly > assembly factor (HCF222)
Identifier: 1.1.2.9.4
Parent bin: Photosynthesis > photophosphorylation > cytochrome b6/f complex > assembly
